Organism: Ferroplasma acidarmanus Fer1. Proteins placed by automatic annotation (unreviewed entries).

Member: pyridoxal 5'-phosphate synthase (glutamine hydrolyzing) (EC 4.3.3.6). Genes: pdxS (FACI_IFERC00001G1745, S0ATX6)
  aldehydo-D-ribose 5-phosphate + D-glyceraldehyde 3-phosphate + L-glutamine = pyridoxal 5'-phosphate + L-glutamate + phosphate + 3 H2O + H(+) [RHEA:31507]
Member: pyridoxal 5'-phosphate synthase (glutamine hydrolyzing) (EC 4.3.3.6); glutaminase (EC 3.5.1.2). Genes: pdxT (FACI_IFERC00001G1746, S0ARV9)
  aldehydo-D-ribose 5-phosphate + D-glyceraldehyde 3-phosphate + L-glutamine = pyridoxal 5'-phosphate + L-glutamate + phosphate + 3 H2O + H(+) [RHEA:31507]
  L-glutamine + H2O = L-glutamate + NH4(+) [RHEA:15889]

Pathway: pyridoxal 5'-phosphate biosynthesis (cofactor biosynthesis) in Ferroplasma acidarmanus Fer1.
